Organism: Astyanax mexicanus. Proteins placed by automatic annotation (unreviewed entries).

Sub-pathway: pyruvate from L-alanine
Step 1 of 1: alanine transaminase (EC 2.6.1.2). Genes: ENSAMXG00000013172.2 (W5L1A6), ENSAMXG00000014796.2 (W5L5W9), ENSAMXG00000021364.2 (W5LPX5), ENSAMXG00000014048.2 (A0A3B1IT98), ENSAMXG00000038056.1 (A0A3B1KJY7)
  L-alanine + 2-oxoglutarate = pyruvate + L-glutamate [RHEA:19453]

Pathway: L-alanine degradation via transaminase pathway (amino-acid degradation) in Astyanax mexicanus.
